Ribosome - Cyprinodon tularosa (White Sands pupfish)
KEGG pathway ctul03010
Organism: Cyprinodon tularosa (White Sands pupfish) (Eukaryotes > Animals > Fishes > other Teleostei)
The steps and any description are KEGG's general ones. This genome's genes are matched to them by orthology.
Class: Genetic Information Processing > Translation

[Genes]
119798051: small subunit 18S ribosomal RNA [K01979]
119773438: large subunit 5S ribosomal RNA [K01981]
119778733: 5.8S ribosomal RNA [K01986]
119784109: large subunit 5.8S ribosomal RNA [K01986]
119790313: 5.8S ribosomal RNA [K01986]
119790785: 5.8S ribosomal RNA [K01986]
119792199: 5.8S ribosomal RNA [K01986]
mrpl1 (119797444): large subunit ribosomal protein L1 [K02863]
mrpl10 (119782468): large subunit ribosomal protein L10 [K02864]
rpl10a (119782236): large subunit ribosomal protein L10Ae [K02865]
rpl10 (119789432): large subunit ribosomal protein L10e [K02866]
mrpl11 (119795781): large subunit ribosomal protein L11 [K02867]
rpl11 (119790480): large subunit ribosomal protein L11e [K02868]
rpl12 (119773601): large subunit ribosomal protein L12e [K02870]
mrpl13 (119791317): large subunit ribosomal protein L13 [K02871]
rpl13a (119797846): large subunit ribosomal protein L13Ae [K02872]
rpl13 (119792198): large subunit ribosomal protein L13e [K02873]
mrpl14 (119797804): large subunit ribosomal protein L14 [K02874]
rpl14 (119793276): large subunit ribosomal protein L14e [K02875]
mrpl15 (119791641): large subunit ribosomal protein L15 [K02876]
rpl15 (119777461): large subunit ribosomal protein L15e [K02877]
mrpl16 (119782739): large subunit ribosomal protein L16 [K02878]
mrpl17 (119771902): large subunit ribosomal protein L17 [K02879]
rpl17 (119788498): large subunit ribosomal protein L17e [K02880]
mrpl18 (119790825): large subunit ribosomal protein L18 [K02881]
rpl18 (119783028): large subunit ribosomal protein L18e [K02883]
mrpl19 (119779129): large subunit ribosomal protein L19 [K02884]
119774895: large subunit ribosomal protein L19e [K02885]
rpl19 (119782911): large subunit ribosomal protein L19e [K02885]
mrpl2 (119789663): large subunit ribosomal protein L2 [K02886]
mrpl20 (119780046): large subunit ribosomal protein L20 [K02887]
mrpl21 (119796349): large subunit ribosomal protein L21 [K02888]
rpl21 (119788928): large subunit ribosomal protein L21e [K02889]
mrpl22 (119790273): large subunit ribosomal protein L22 [K02890]
rpl22 (119780726): large subunit ribosomal protein L22e [K02891]
rpl22l1 (119796054): large subunit ribosomal protein L22e [K02891]
119799179: large subunit ribosomal protein L22e [K02891]
mrpl23 (119776997): large subunit ribosomal protein L23 [K02892]
rpl23a (119775822): large subunit ribosomal protein L23Ae [K02893]
rpl23 (119798804): large subunit ribosomal protein L23e [K02894]
mrpl24 (119779636): large subunit ribosomal protein L24 [K02895]
rpl24 (119786361): large subunit ribosomal protein L24e [K02896]
rsl24d1 (119792555): large subunit ribosomal protein L24e [K02896]
rpl26 (119773228): large subunit ribosomal protein L26e [K02898]
mrpl27 (119778617): large subunit ribosomal protein L27 [K02899]
rpl27a (119796956): large subunit ribosomal protein L27Ae [K02900]
rpl27 (119789959): large subunit ribosomal protein L27e [K02901]
mrpl28 (119797320): large subunit ribosomal protein L28 [K02902]
rpl28 (119776578): large subunit ribosomal protein L28e [K02903]
rpl29 (119787257): large subunit ribosomal protein L29e [K02905]
mrpl3 (119785974): large subunit ribosomal protein L3 [K02906]
mrpl30 (119786376): large subunit ribosomal protein L30 [K02907]
rpl30 (119784836): large subunit ribosomal protein L30e [K02908]
rpl31 (119779203): large subunit ribosomal protein L31e [K02910]
mrpl32 (119786397): large subunit ribosomal protein L32 [K02911]
rpl32 (119774150): large subunit ribosomal protein L32e [K02912]
mrpl33 (119783525): large subunit ribosomal protein L33 [K02913]
mrpl34 (119773123): large subunit ribosomal protein L34 [K02914]
rpl34 (119776124): large subunit ribosomal protein L34e [K02915]
mrpl35 (119771435): large subunit ribosomal protein L35 [K02916]
rpl35a (119798867): large subunit ribosomal protein L35Ae [K02917]
rpl35 (119789279): large subunit ribosomal protein L35e [K02918]
mrpl36 (119792935): large subunit ribosomal protein L36 [K02919]
rpl36 (119776298): large subunit ribosomal protein L36e [K02920]
rpl37a (119797387): large subunit ribosomal protein L37Ae [K02921]
rpl37 (119776499): large subunit ribosomal protein L37e [K02922]
rpl38 (119792572): large subunit ribosomal protein L38e [K02923]
rpl39 (119786247): large subunit ribosomal protein L39e [K02924]
rpl3 (119789986): large subunit ribosomal protein L3e [K02925]
119798335: large subunit ribosomal protein L3e [K02925]
mrpl4 (119785465): large subunit ribosomal protein L4 [K02926]
uba52 (119794392): ubiquitin-60S ribosomal protein L40 [K02927]
rpl36a (119780998): large subunit ribosomal protein L44e [K02929]
rpl4 (119772492): large subunit ribosomal protein L4e [K02930]
rpl5a (119794762): 60S ribosomal protein L5a [K02932]
119797206: 60S ribosomal protein L5 [K02932]
rpl6 (119778139): large subunit ribosomal protein L6e [K02934]
mrpl12 (119794834): large subunit ribosomal protein L7/L12 [K02935]
rpl7a (119798993): large subunit ribosomal protein L7Ae [K02936]
rpl7 (119772303): large subunit ribosomal protein L7e [K02937]
rpl8 (119791401): large subunit ribosomal protein L8e [K02938]
mrpl9 (119779640): large subunit ribosomal protein L9 [K02939]
rpl9 (119775002): large subunit ribosomal protein L9e [K02940]
rplp0 (119780125): large subunit ribosomal protein LP0 [K02941]
rplp1 (119779666): large subunit ribosomal protein LP1 [K02942]
rplp2a (119778986): large subunit ribosomal protein LP2 [K02943]
rplp2b (119782659): large subunit ribosomal protein LP2 [K02943]
mrps10 (119781251): small subunit ribosomal protein S10 [K02946]
rps10 (119779007): small subunit ribosomal protein S10e [K02947]
mrps11 (119788512): small subunit ribosomal protein S11 [K02948]
rps11 (119778849): small subunit ribosomal protein S11e [K02949]
mrps12 (119796140): small subunit ribosomal protein S12 [K02950]
rps12 (119788350): small subunit ribosomal protein S12e [K02951]
rps13 (119789736): small subunit ribosomal protein S13e [K02953]
mrps14 (119786168): small subunit ribosomal protein S14 [K02954]
rps14 (119793471): small subunit ribosomal protein S14e [K02955]
mrps15 (119776904): small subunit ribosomal protein S15 [K02956]
rps15a (119787105): small subunit ribosomal protein S15Ae [K02957]
rps15 (119796356): small subunit ribosomal protein S15e [K02958]
mrps16 (119774778): small subunit ribosomal protein S16 [K02959]
rps16 (119780991): small subunit ribosomal protein S16e [K02960]
mrps17 (119794013): small subunit ribosomal protein S17 [K02961]
mrps18a (119777583): small subunit ribosomal protein S18 [K02963]
mrps18c (119777628): small subunit ribosomal protein S18 [K02963]
rps18 (119779915): small subunit ribosomal protein S18e [K02964]
119779629: small subunit ribosomal protein S19e [K02966]
rps19 (119797904): small subunit ribosomal protein S19e [K02966]
mrps2 (119796441): small subunit ribosomal protein S2 [K02967]
119795995: 40S ribosomal protein S20-like [K02969]
mrps21 (119779669): small subunit ribosomal protein S21 [K02970]
rps21 (119799332): small subunit ribosomal protein S21e [K02971]
rps23 (119779831): small subunit ribosomal protein S23e [K02973]
rps24 (119788589): small subunit ribosomal protein S24e [K02974]
119776678: small subunit ribosomal protein S26e [K02976]
rps27a (119798739): ubiquitin-40S ribosomal protein S27a [K02977]
rps27.1 (119779603): small subunit ribosomal protein S27e [K02978]
119780858: small subunit ribosomal protein S27e [K02978]
rps27.2 (119783145): small subunit ribosomal protein S27e [K02978]
rps28 (119796369): small subunit ribosomal protein S28e [K02979]
rps29 (119794781): small subunit ribosomal protein S29e [K02980]
rps2 (119798347): small subunit ribosomal protein S2e [K02981]
faua (119772315): FAU ubiquitin like and ribosomal protein S30 fusion a [K02983]
rps3a (119774406): small subunit ribosomal protein S3Ae [K02984]
rps3 (119785753): small subunit ribosomal protein S3e [K02985]
rps4x (119788620): small subunit ribosomal protein S4e [K02987]
119793399: small subunit ribosomal protein S5 [K02988]
rps5 (119778015): small subunit ribosomal protein S5e [K02989]
mrps6 (119797983): small subunit ribosomal protein S6 [K02990]
rps6 (119774746): 40S ribosomal protein S6 [K02991]
mrps7 (119777689): small subunit ribosomal protein S7 [K02992]
rps7 (119796700): small subunit ribosomal protein S7e [K02993]
rps8a (119787910): small subunit ribosomal protein S8e [K02995]
mrps9 (119781603): small subunit ribosomal protein S9 [K02996]
rps9 (119783036): small subunit ribosomal protein S9e [K02997]
rpsa (119786885): small subunit ribosomal protein SAe [K02998]
rack1 (119792518): guanine nucleotide-binding protein subunit beta-2-like 1 [K14753]
mrpl58 (119774244): peptidyl-tRNA hydrolase ICT1, mitochondrial [K15033; EC 3.1.1.29]
mrps18b (119784049): small subunit ribosomal protein S18b, mitochondrial [K16174]
aurkaip1 (119781978): aurora kinase A-interacting protein (small subunit ribosomal protein S38) [K16830]
mrps22 (119794681): small subunit ribosomal protein S22 [K17401]
mrps24 (119790899): small subunit ribosomal protein S24 [K17403]
mrps25 (119774088): small subunit ribosomal protein S25 [K17404]
mrps26 (119779701): small subunit ribosomal protein S26 [K17405]
mrps27 (119798521): small subunit ribosomal protein S27 [K17406]
mrps28 (119785506): small subunit ribosomal protein S28 [K17407]
dap3 (119783177): small subunit ribosomal protein S29 [K17408]
mrps30 (119792972): small subunit ribosomal protein S30 [K17409]
mrps31 (119797912): small subunit ribosomal protein S31 [K17410]
mrps33 (119779102): small subunit ribosomal protein S33 [K17411]
mrps34 (119781671): small subunit ribosomal protein S34 [K17412]
mrps35 (119780384): small subunit ribosomal protein S35 [K17413]
kgd4 (119798585): small subunit ribosomal protein S36 [K17414]
mrpl37 (119796355): large subunit ribosomal protein L37 [K17418]
mrpl38 (119792583): large subunit ribosomal protein L38 [K17419]
mrpl39 (119780638): large subunit ribosomal protein L39 [K17420]
mrpl41 (119789289): large subunit ribosomal protein L41 [K17422]
mrpl42 (119783980): large subunit ribosomal protein L42 [K17423]
mrpl43 (119791053): large subunit ribosomal protein L43 [K17424]
mrpl44 (119771795): large subunit ribosomal protein L44 [K17425; EC 3.1.26.-]
mrpl46 (119788505): large subunit ribosomal protein L46 [K17427]
mrpl47 (119774639): large subunit ribosomal protein L47 [K17428]
mrpl48 (119772175): large subunit ribosomal protein L48 [K17429]
mrpl49 (119786909): large subunit ribosomal protein L49 [K17430]
mrpl51 (119783060): large subunit ribosomal protein L51 [K17432]
mrpl52 (119773399): large subunit ribosomal protein L52 [K17433]
mrpl54 (119780847): large subunit ribosomal protein L54 [K17435]
mrpl55 (119776303): large subunit ribosomal protein L55 [K17436]
ptcd3 (119794101): pentatricopeptide repeat domain-containing protein 3 (small subunit ribosomal protein S39) [K17659]
ASR06_gr02 (26129138): mitochondrial 12S ribosomal RNA [K26191]
ASR06_gr01 (26129140): mitochondrial 16S ribosomal RNA [K26192]
